Organism: Tenacibaculum jejuense. Proteins placed by automatic annotation (unreviewed entries).

Sub-pathway: L-cysteine from L-serine
Step 1 of 2: serine O-acetyltransferase (EC 2.3.1.30). Genes: cysE (TJEJU_3519, A0A238UD93)
  L-serine + acetyl-CoA = O-acetyl-L-serine + CoA [RHEA:24560]
Step 2 of 2: cysteine synthase (EC 2.5.1.47). Genes: cysM (TJEJU_3518, A0A238UDK9)
  O-acetyl-L-serine + hydrogen sulfide = L-cysteine + acetate [RHEA:14829]

Pathway: L-cysteine biosynthesis (amino-acid biosynthesis) in Tenacibaculum jejuense.
